A6J5K8
Organism: Rattus norvegicus (translated from human by orthology)
Identifier: A6J5K8

Regulation collected from pathway and interaction resources:
Arx (Homeobox protein ARX) represses transcription of A6J5K8 [ExTRI, GOA, TRRUST, DoRothEA confidence D; PMID 22194193, 23771350]
Foxp3 regulates transcription of A6J5K8 [HTRIdb; PMID 20554955]
Zfp263 regulates transcription of A6J5K8 [ENCODE-proximal, HOCOMOCO, PAZAR, DoRothEA confidence C; PMID 19887448]